Carbohydrate-active enzymes of one genome, by CAZy family (locus or protein name [GenBank protein]).
Glycoside Hydrolases (GH) in 45 proteins; GlycosylTransferases (GT) in 83 proteins; Carbohydrate Esterases (CE) in 5 proteins; Carbohydrate-Binding Modules (CBM) in 10 proteins

GH1 (1): Bphyt_5888 [ACD20223.1]
GH2 (1): Bphyt_1715 [ACD16123.1]
GH3 (1): Bphyt_2894 [ACD17288.1]
GH8 (1): Bphyt_5838 [ACD20174.1]
GH13 (2): Bphyt_6822 [ACD21115.1]; Bphyt_6827 [ACD21120.1]
GH15 (3): Bphyt_1239 [ACD15654.1]; Bphyt_2015 [ACD16422.1]; Bphyt_6382 [ACD20698.1]
GH23 (5): Bphyt_3105 [ACD17497.1]; Bphyt_3693 [ACD18083.1]; Bphyt_3738 [ACD18126.1]; Bphyt_6881 [ACD21173.1]; Bphyt_7344 [ACD21629.1]
GH23+CBM50+CBM50 (1): Bphyt_2870 [ACD17264.1]
GH24 (2): Bphyt_1185 [ACD15601.1]; Bphyt_5055 [ACD19419.1]
GH28 (1): Bphyt_4858 [ACD19223.1]
GH33 (1): Bphyt_4268 [ACD18645.1]
GH37 (1): Bphyt_5350 [ACD19709.1]
GH39 (1): Bphyt_0843 [ACD15265.1]
GH42 (1): Bphyt_4585 [ACD18958.1]
GH73 (1): Bphyt_3786 [ACD18174.1]
GH77 (1): Bphyt_6826 [ACD21119.1]
GH102 (1): Bphyt_3491 [ACD17881.1]
GH103 (1): Bphyt_2992 [ACD17386.1]
GH108 (1): Bphyt_4030 [ACD18416.1]
GH166 (1): Bphyt_1499 [ACD15913.1]
GH171 (1): Bphyt_5607 [ACD19957.1]
GH176 (1): Bphyt_5524 [ACD19879.1]
GHnc (8): Bphyt_0160 [ACD14599.1]; Bphyt_3935 [ACD18322.1]; Bphyt_6278 [ACD20605.1]; Bphyt_6507 [ACD20813.1]; Bphyt_7096 [ACD21384.1]; Bphyt_7409 [ACD21694.1]; Bphyt_1498 [ACD15912.1]; Bphyt_1938 [ACD16346.1]
GHnc+CE21 (1): Bphyt_1491 [ACD15905.1]
GHnc+GH13 (1): Bphyt_6821 [ACD21114.1]
GT2 (16): Bphyt_0850 [ACD15272.1]; Bphyt_0882 [ACD15302.1]; Bphyt_0885 [ACD15305.1]; Bphyt_0899 [ACD15319.1]; Bphyt_0918 [ACD15337.1]; Bphyt_1254 [ACD15669.1]; Bphyt_1800 [ACD16208.1]; Bphyt_1960 [ACD16368.1]; Bphyt_2238 [ACD16637.1]; Bphyt_2252 [ACD16651.1]; Bphyt_3059 [ACD17451.1]; Bphyt_3759 [ACD18147.1]; Bphyt_5836 [ACD20172.1]; Bphyt_6266 [ACD20593.1]; Bphyt_7038 [ACD21326.1]; Bphyt_7084 [ACD21372.1]
GT2+GT2 (1): Bphyt_0883 [ACD15303.1]
GT4 (28): Bphyt_0811 [ACD15233.1]; Bphyt_0823 [ACD15245.1]; Bphyt_0824 [ACD15246.1]; Bphyt_0828 [ACD15250.1]; Bphyt_0833 [ACD15255.1]; Bphyt_0848 [ACD15270.1]; Bphyt_0856 [ACD15277.1]; Bphyt_0887 [ACD15307.1]; Bphyt_0910 [ACD15329.1]; Bphyt_0917 [ACD15336.1]; Bphyt_1256 [ACD15671.1]; Bphyt_1259 [ACD15674.1]; Bphyt_1322 [ACD15737.1]; Bphyt_1496 [ACD15910.1]; Bphyt_1710 [ACD16118.1]; Bphyt_1948 [ACD16356.1]; Bphyt_1963 [ACD16371.1]; Bphyt_1964 [ACD16372.1]; Bphyt_2105 [ACD16506.1]; Bphyt_2878 [ACD17272.1]; Bphyt_3821 [ACD18209.1]; Bphyt_4049 [ACD18433.1]; Bphyt_4707 [ACD19073.1]; Bphyt_4708 [ACD19074.1]; Bphyt_4709 [ACD19075.1]; Bphyt_4712 [ACD19078.1]; Bphyt_6015 [ACD20347.1]; Bphyt_6712 [ACD21007.1]
GT4+GT4 (2): Bphyt_1970 [ACD16378.1]; Bphyt_4319 [ACD18696.1]
GT5 (2): Bphyt_1542 [ACD15955.1]; Bphyt_5314 [ACD19673.1]
GT9 (6): Bphyt_0907 [ACD15326.1]; Bphyt_0921 [ACD15340.1]; Bphyt_1060 [ACD15479.1]; Bphyt_1257 [ACD15672.1]; Bphyt_3282 [ACD17673.1]; Bphyt_4134 [ACD18518.1]
GT19 (1): Bphyt_2442 [ACD16838.1]
GT20 (3): Bphyt_1139 [ACD15555.1]; Bphyt_1946 [ACD16354.1]; Bphyt_2880 [ACD17274.1]
GT21 (2): Bphyt_2195 [ACD16595.1]; Bphyt_2200 [ACD16600.1]
GT25 (1): Bphyt_6017 [ACD20349.1]
GT26 (3): Bphyt_4046 (probable fragment) [ACD18430.1]; Bphyt_6013 (possible fragment) [ACD20345.1]; Bphyt_6272 [ACD20599.1]
GT28 (1): Bphyt_3470 [ACD17860.1]
GT30 (1): Bphyt_0923 [ACD15342.1]
GT35 (1): Bphyt_5966 [ACD20300.1]
GT41 (3): Bphyt_2679 [ACD17074.1]; Bphyt_3835 [ACD18223.1]; Bphyt_4404 [ACD18780.1]
GT51 (4): Bphyt_2013 [ACD16420.1]; Bphyt_2296 [ACD16695.1]; Bphyt_3418 [ACD17808.1]; Bphyt_3603 [ACD17993.1]
GT83 (1): Bphyt_1803 [ACD16211.1]
GT104 (1): Bphyt_2890 [ACD17284.1]
GT119 (2): Bphyt_3471 [ACD17861.1]; Bphyt_0322 [ACD14747.1]
GT121 (1): Bphyt_1258 [ACD15673.1]
GTnc (3): Bphyt_1961 [ACD16369.1]; Bphyt_4577 [ACD18950.1]; Bphyt_0831 [ACD15253.1]
CE4 (2): Bphyt_2329 [ACD16728.1]; Bphyt_5979 [ACD20312.1]
CE9 (1): Bphyt_0561 [ACD14986.1]
CE11 (1): Bphyt_3463 [ACD17853.1]
CBM48+GH13 (4): Bphyt_5289 [ACD19648.1]; Bphyt_6823 [ACD21116.1]; Bphyt_6824 [ACD21117.1]; Bphyt_6825 [ACD21118.1]
CBM50 (5): Bphyt_1836 [ACD16244.1]; Bphyt_2839 [ACD17233.1]; Bphyt_4956 [ACD19320.1]; Bphyt_4989 [ACD19353.1]; Bphyt_5969 [ACD20303.1]

Together, these records describe Paraburkholderia phytofirmans PsJN.